Organism: Canis lupus familiaris

Ligands in cell-cell communication lists:
1. RARRES2: listed by ConnectomeDB2025; inferred from the human pair; PMID 18165312, 27716822, 34241650
2. TAFA1: listed by ConnectomeDB2025; inferred from the human pair; PMID 29799787

Receptor: CMKLR2